# Pyruvate metabolism - Aliarcobacter cryaerophilus
KEGG pathway acre00620
Organism: Aliarcobacter cryaerophilus (Prokaryotes > Bacteria > Campylobacterota > Aliarcobacter)
Derived from the reference map by orthology, which does not show that the pathway is active here.
Class: Metabolism > Carbohydrate metabolism

Pyruvate oxidation, pyruvate => acetyl-CoA (module M00307, complete in this genome)
1) Pyruvate + Thiamin diphosphate => 2-(alpha-Hydroxyethyl)thiamine diphosphate. Pyruvate + Thiamin diphosphate <=> 2-(alpha-Hydroxyethyl)thiamine diphosphate + CO2 (R00014, EC 1.2.4.1). Catalysed by pyruvate dehydrogenase E1 component: aceE (ACRYA_0726).
2) 2-(alpha-Hydroxyethyl)thiamine diphosphate + Enzyme N6-(lipoyl)lysine <=> [Dihydrolipoyllysine-residue acetyltransferase] S-acetyldihydrolipoyllysine + Thiamin diphosphate (R03270, EC 1.2.4.1). Catalysed by pyruvate dehydrogenase E1 component: aceE.
3) [Dihydrolipoyllysine-residue acetyltransferase] S-acetyldihydrolipoyllysine <=> Acetyl-CoA + Enzyme N6-(dihydrolipoyl)lysine. Acetyl-CoA + Enzyme N6-(dihydrolipoyl)lysine <=> CoA + [Dihydrolipoyllysine-residue acetyltransferase] S-acetyldihydrolipoyllysine (R02569, EC 2.3.1.12). Catalysed by pyruvate dehydrogenase E2 component (dihydrolipoyllysine-residue acetyltransferase): aceF (ACRYA_0725).
* Alternative to steps 1-3: Pyruvate => Acetyl-CoA. Pyruvate + CoA + NAD+ <=> Acetyl-CoA + CO2 + NADH + H+ (R00209, EC 1.2.1.104). Catalysed by pyruvate dehydrogenase E1 component: aceE; dihydrolipoyl dehydrogenase: lpdA (ACRYA_0724); pyruvate dehydrogenase E2 component (dihydrolipoyllysine-residue acetyltransferase): aceF. Alternatively: 2 Reduced ferredoxin + Acetyl-CoA + CO2 + 2 H+ <=> 2 Oxidized ferredoxin + Pyruvate + CoA (R01196, EC 1.2.7.11). Catalysed by 2-oxoglutarate/2-oxoacid ferredoxin oxidoreductase subunit alpha: oorA (ACRYA_1073); 2-oxoglutarate/2-oxoacid ferredoxin oxidoreductase subunit beta: oorB (ACRYA_1074).
4) Enzyme N6-(dihydrolipoyl)lysine <=> Enzyme N6-(lipoyl)lysine. Enzyme N6-(dihydrolipoyl)lysine + NAD+ <=> Enzyme N6-(lipoyl)lysine + NADH + H+ (R07618, EC 1.8.1.4). Catalysed by dihydrolipoyl dehydrogenase: lpdA.

Phosphate acetyltransferase-acetate kinase pathway, acetyl-CoA => acetate (module M00579, complete in this genome)
1) Acetyl-CoA <=> Acetyl phosphate. Acetyl-CoA + Orthophosphate <=> CoA + Acetyl phosphate (R00230, EC 2.3.1.8). Catalysed by phosphate acetyltransferase: pta (ACRYA_1491).
2) Acetyl phosphate <=> Acetate. ATP + Acetate <=> ADP + Acetyl phosphate (R00315, EC 2.7.2.1). Catalysed by acetate kinase: ackA1 (ACRYA_1490), ackA2 (ACRYA_1492).

Further reactions
* Oxaloacetate <=> (S)-Malate. (S)-Malate + NAD+ <=> Oxaloacetate + NADH + H+ (R00342, EC 1.1.1.37). Catalysed by malate dehydrogenase: mdh (ACRYA_1029).
* Phosphoenolpyruvate => Pyruvate. ATP + Pyruvate <=> ADP + Phosphoenolpyruvate (R00200, EC 2.7.1.40). Catalysed by pyruvate kinase: pykF (ACRYA_1768).
* Acetate <=> Acetyl adenylate. ATP + Acetate <=> Diphosphate + Acetyl adenylate (R00316, EC 6.2.1.1). Catalysed by acetyl-CoA synthetase: ACRYA_0278.
* Acetyl adenylate <=> Acetyl-CoA. Acetyl adenylate + CoA <=> AMP + Acetyl-CoA (R00236, EC 6.2.1.1). Catalysed by acetyl-CoA synthetase: ACRYA_0278.
* Pyruvate => Oxaloacetate. ATP + Pyruvate + HCO3- <=> ADP + Orthophosphate + Oxaloacetate (R00344, EC 6.4.1.1). Catalysed by pyruvate carboxylase subunit A: pycA (ACRYA_0598); pyruvate carboxylase subunit B: ACRYA_1805.
* Acetyl-CoA => Malonyl-CoA. ATP + Acetyl-CoA + HCO3- <=> ADP + Orthophosphate + Malonyl-CoA (R00742, EC 6.4.1.2). Catalysed by acetyl-CoA carboxylase, biotin carboxylase subunit: accC (ACRYA_1982); acetyl-CoA carboxylase carboxyl transferase subunit alpha: accA (ACRYA_0230); acetyl-CoA carboxylase carboxyl transferase subunit beta: accD (ACRYA_1521); acetyl-CoA carboxylase biotin carboxyl carrier protein: accB (ACRYA_1981).
* Acetyl-CoA => alpha-Isopropylmalate. alpha-Isopropylmalate + CoA <=> Acetyl-CoA + 3-Methyl-2-oxobutanoic acid + H2O (R01213, EC 2.3.3.13). Catalysed by 2-isopropylmalate synthase: leuA (ACRYA_1513).
* Oxaloacetate <=> Phosphoenolpyruvate. ATP + Oxaloacetate <=> ADP + Phosphoenolpyruvate + CO2 (R00341, EC 4.1.1.49). Catalysed by phosphoenolpyruvate carboxykinase (ATP): pckA (ACRYA_1100).
* Phosphoenolpyruvate => Pyruvate. Nucleoside triphosphate + Pyruvate <=> NDP + Phosphoenolpyruvate (R02320, EC 2.7.1.40). Catalysed by pyruvate kinase: pykF.
* Oxaloacetate => Pyruvate. Oxaloacetate + 2 Sodium cation <=> Pyruvate + CO2 + 2 Sodium cation (R12212, EC 7.2.4.2). Catalysed by oxaloacetate decarboxylase (Na+ extruding) subunit gamma: ACRYA_1804.
* (S)-Malate <=> Fumarate. (S)-Malate <=> Fumarate + H2O (R01082, EC 4.2.1.2). Catalysed by fumarate hydratase, class I: fumA (ACRYA_0275).
* Fumarate => Succinate. Quinone + Succinate <=> Hydroquinone + Fumarate (R02164, EC 1.3.5.1). Catalysed by succinate dehydrogenase flavoprotein subunit: frdA (ACRYA_1668); succinate dehydrogenase iron-sulfur subunit: frdB (ACRYA_1669); succinate dehydrogenase subunit C: frdC (ACRYA_1667).
* (S)-Malate <=> Oxaloacetate. (S)-Malate + FAD <=> Oxaloacetate + FADH2 (R01257, EC 1.1.5.4). Catalysed by malate dehydrogenase (quinone): mqo (ACRYA_1467).
* Acetaldehyde <=> Acetate. Acetaldehyde + NADP+ + H2O <=> Acetate + NADPH + H+ (R00711, EC 1.2.1.-). Catalysed by aldehyde dehydrogenase: aldB (ACRYA_0377).
* (R)-S-Lactoylglutathione => (R)-Lactate. (R)-S-Lactoylglutathione + H2O <=> Glutathione + (R)-Lactate (R01736, EC 3.1.2.6). Catalysed by hydroxyacylglutathione hydrolase: ACRYA_0959.

Modules complete in this genome
* Phosphate acetyltransferase-acetate kinase pathway, acetyl-CoA => acetate (M00579)
* Pyruvate oxidation, pyruvate => acetyl-CoA (M00307)
